# Amino acid metabolism > shikimate group amino acid biosynthesis > phenylalanine and tyrosine > arogenate dehydrogenase (ADH)

Organism: Physcomitrium patens
Source: MapMan bin assignment (MapMan store resource 542)

Genes assigned to this bin (5):
pp3c12_25380v3.1, pp3c3_31560v3.1, pp3c4_2630v3.1, pp3c5_14610v3.1, pp3c8_7360v3.1

Identifier: 4.5.2.3
Parent bin: Amino acid metabolism > shikimate group amino acid biosynthesis > phenylalanine and tyrosine
